Purine nucleoside salvage in Lentzea flaviverrucosa

Class: Purine metabolism. Proteins placed by automatic annotation (unreviewed entries).

Member: purine-nucleoside phosphorylase (EC 2.4.2.1). Genes: SAMN05216195_108160 (A0A1H9TVQ4)
  a purine 2'-deoxy-D-ribonucleoside + phosphate = a purine nucleobase + 2-deoxy-alpha-D-ribose 1-phosphate [RHEA:36431]
